Myo-inositol degradation into D-glucuronate in Moniliophthora roreri MCA 2997

Class: Polyol metabolism. Proteins placed by automatic annotation (unreviewed entries).

Sub-pathway: D-glucuronate from myo-inositol
Step 1 of 1: inositol oxygenase (EC 1.13.99.1). Genes: Moror_8212 (V2XKT3), Moror_10405 (V2YJV3)
  myo-inositol + O2 = D-glucuronate + H2O + H(+) [RHEA:23696]
